1577792.3 (emmamglass/ProbioticsAndWomensHealth): Ascorbate and aldarate metabolism
Organism: Terrisporobacter othiniensis
3 reactions and 8 genes.
The model file names no subsystems; reactions are grouped by the subsystem or pathway that their identifiers have in BiGG, VMH, KEGG or MetaCyc, so a group may be only a fragment of its pathway.
The model names genes by KEGG entries, such as pbk:Back11_08380. These are probably homologs, not this organism's own genes.

reaction | equation | compartment | EC | gene rule | PMID
L-Galactose:Nad+ 1-Oxidoreductase | L-Galactose + NAD <-> L-Galactono-1,4-lactone + NADH + H+ | cytosol | 1.1.1.122, 1.1.1.316 | pbk:Back11_08380 | -
rxn07486 | L-Ascorbate + Protein N-pros-phosphohistidine <-> L-Ascorbate 6-phosphate + Protein histidine | cytosol | 2.7.1.69 | bprl:CL2_22910 or eav:EH197_03245 or erb:A4V01_05165 or ciu:G4D55_03505 or bcir:C2I06_15950 or spsy:AZE41_09665 | -
D-Glucuronolactone:NAD+ oxidoreductase | Glucurone + 2 H2O + NAD <-> D-Glucarate + NADH + 3 H+ | cytosol | 1.2.1.3 | psor:RSJ16_04475 | -

Genes: pbk:Back11_08380, bprl:CL2_22910, eav:EH197_03245, erb:A4V01_05165, ciu:G4D55_03505, bcir:C2I06_15950, spsy:AZE41_09665, psor:RSJ16_04475